Lipid metabolism > glycerolipid biosynthesis > phosphatidylglycerol > phosphatidylglycerophosphate phosphatase (PGPP)
Durio zibethinus, MapMan bin assignment (PLAZA 5.0)

Identifier: 5.2.7.3
Parent bin: Lipid metabolism > glycerolipid biosynthesis > phosphatidylglycerol

Genes assigned to this bin (1):
- Duzib187G1993
